Pectin degradation in Penicillium subrubescens

Class: Glycan metabolism. Proteins placed by automatic annotation (unreviewed entries).

Sub-pathway: 2-dehydro-3-deoxy-D-gluconate from pectin
Step 1 of 5: pectinesterase (EC 3.1.1.11). Genes: PENSUB_6998 (A0A1Q5TQE9), PENSUB_6956 (A0A1Q5TRM7), PENSUB_4486 (A0A1Q5UCD0), PENSUB_699 (A0A1Q5ULY6)
  [(1->4)-alpha-D-galacturonosyl methyl ester](n) + n H2O = [(1->4)-alpha-D-galacturonosyl](n) + n methanol + n H(+) [RHEA:22380]

Not placed at a step:
Other members. Genes: PENSUB_9276 (A0A1Q5TD75), PENSUB_6034 (A0A1Q5U4P6), PENSUB_1735 (A0A1Q5UJK8), PENSUB_2263 (A0A1Q5URM0)
